L-proline degradation into L-glutamate in Pseudoalteromonas piscicida

Class: Amino-acid degradation. Proteins placed by automatic annotation (unreviewed entries).

Sub-pathway: L-glutamate from L-proline
Step 2 of 2: L-glutamate gamma-semialdehyde dehydrogenase (EC 1.2.1.88); proline dehydrogenase (EC 1.5.5.2). Genes: putA (CEX98_09765, A0A2A5JR98)
  L-glutamate 5-semialdehyde + NAD(+) + H2O = L-glutamate + NADH + 2 H(+) [RHEA:30235]
  L-proline + a quinone = (S)-1-pyrroline-5-carboxylate + a quinol + H(+) [RHEA:23784]
